Urea cycle in Corynebacterium ihumii GD7
Subsystem of AGORA2 Corynebacterium ihumii GD7, a genome-scale metabolic model of Corynebacterium ihumii GD7, version 2.01. It holds 5 reactions and 4 genes.

1. N-acetylglutamate synthase, EC 2.3.1.1
   Acetyl-CoA + L-glutamate => N-acetyl-L-glutamate(2-) + CoA + H+  (cytosol)
   Genes: RJ99_RS09340

2. N-acetyl-g-glutamyl-phosphate reductase, EC 1.2.1.38
   2-acetamido-5-oxopentanoate + NADP+ + phosphate <=> N-acetyl-L-gamma-glutamyl phosphate(3-) + H+ + NADPH  (cytosol)
   Genes: RJ99_RS09335

3. L-Glutamate 5-Semialdehyde Dehydratase (Spontaneous)
   L-Glutamate 5-semialdehyde => 1-Pyrroline-5-carboxylate + H2O + H+  (cytosol)

4. ornithine carbamoyltransferase, EC 2.1.3.3
   Carbamoyl phosphate + Ornithine <=> L-citrulline + H+ + phosphate  (cytosol)
   Genes: RJ99_RS09355

5. Spermidine Synthase, EC 2.5.1.16
   S-Adenosylmethioninamine + Putrescine => 5-Methylthioadenosine + H+ + Spermidine  (cytosol)
   Genes: RJ99_RS08285

Genes: RJ99_RS09340, RJ99_RS09335, RJ99_RS09355, RJ99_RS08285